One subsystem of AGORA2 Rothia dentocariosa M567, a genome-scale metabolic model of Rothia dentocariosa M567, version 2.01: 4 reactions and 6 genes.

1. Adenine Phosphoribosyltransferase, EC 2.4.2.7, 2.4.2.8
   Adenine + 5-Phospho-alpha-D-ribose 1-diphosphate => AMP + Diphosphate  (cytosol)
   Genes: HMPREF0734_RS09415 or WP_004006302.1
   Rhea 16612; KEGG R00190; MetaNetX MNXR95482

2. Guanine Phosphoribosyltransferase, EC 2.4.2.22, 2.4.2.7, 2.4.2.8
   Guanine + 5-Phospho-alpha-D-ribose 1-diphosphate => GMP + Diphosphate  (cytosol)
   Genes: HMPREF0734_RS06635
   Rhea 25427; KEGG R01229; MetaNetX MNXR100409

3. Hypoxanthine Phosphoribosyltransferase (Hypoxanthine), EC 2.4.2.8
   Hypoxanthine + 5-Phospho-alpha-D-ribose 1-diphosphate => IMP + Diphosphate  (cytosol)
   Genes: HMPREF0734_RS06635
   Rhea 17976; KEGG R01132; MetaNetX MNXR100752

4. uracil phosphoribosyltransferase, EC 2.4.2.9
   5-Phospho-alpha-D-ribose 1-diphosphate + uracil => Diphosphate + UMP  (cytosol)
   Genes: (HMPREF0734_RS01845 or WP_004005658.1 or HMPREF0734_RS06080) and HMPREF0734_RS01845
   KEGG R00966; MetaNetX MNXR105142

Genes: HMPREF0734_RS09415, WP_004006302.1, HMPREF0734_RS06635, HMPREF0734_RS01845, WP_004005658.1, HMPREF0734_RS06080

Subsystem: Nucleotide salvage pathway